Organism: Nocardioides thalensis. Proteins placed by automatic annotation (unreviewed entries).

Sub-pathway: L-histidine from 5-phospho-alpha-D-ribose 1-diphosphate
Step 1 of 9: ATP phosphoribosyltransferase (EC 2.4.2.17). Genes: hisG (HNR19_002229, A0A853C2X5)
  1-(5-phospho-beta-D-ribosyl)-ATP + diphosphate = 5-phospho-alpha-D-ribose 1-diphosphate + ATP [RHEA:18473]
Step 2 of 9: phosphoribosyl-ATP diphosphatase (EC 3.6.1.31). Genes: hisE (HNR19_002230, A0A853C4B3)
  1-(5-phospho-beta-D-ribosyl)-ATP + H2O = 1-(5-phospho-beta-D-ribosyl)-5'-AMP + diphosphate + H(+) [RHEA:22828]
Step 3 of 9: phosphoribosyl-AMP cyclohydrolase (EC 3.5.4.19); phosphoribosyl-ATP diphosphatase (EC 3.6.1.31). Genes: hisI (HNR19_001707, A0A853C0V4)
  1-(5-phospho-beta-D-ribosyl)-5'-AMP + H2O = 1-(5-phospho-beta-D-ribosyl)-5-[(5-phospho-beta-D-ribosylamino)methylideneamino]imidazole-4-carboxamide [RHEA:20049]
  1-(5-phospho-beta-D-ribosyl)-ATP + H2O = 1-(5-phospho-beta-D-ribosyl)-5'-AMP + diphosphate + H(+) [RHEA:22828]
Step 4 of 9: 1-(5-phosphoribosyl)-5-[(5-phosphoribosylamino)methylideneamino]imidazole-4-carboxamide isomerase (EC 5.3.1.16). Genes: hisA (HNR19_001700, A0A853C2T8)
  1-(5-phospho-beta-D-ribosyl)-5-[(5-phospho-beta-D-ribosylamino)methylideneamino]imidazole-4-carboxamide = 5-[(5-phospho-1-deoxy-D-ribulos-1-ylimino)methylamino]-1-(5-phospho-beta-D-ribosyl)imidazole-4-carboxamide [RHEA:15469]
Step 5 of 9: imidazole glycerol-phosphate synthase (EC 4.3.2.10). Genes: hisF (HNR19_001701, A0A853C3X0)
  5-[(5-phospho-1-deoxy-D-ribulos-1-ylimino)methylamino]-1-(5-phospho-beta-D-ribosyl)imidazole-4-carboxamide + L-glutamine = D-erythro-1-(imidazol-4-yl)glycerol 3-phosphate + 5-amino-1-(5-phospho-beta-D-ribosyl)imidazole-4-carboxamide + L-glutamate + H(+) [RHEA:24793]
Step 5 of 9: imidazole glycerol-phosphate synthase (EC 4.3.2.10); glutaminase (EC 3.5.1.2). Genes: hisH (HNR19_001699, A0A853C1E5)
  5-[(5-phospho-1-deoxy-D-ribulos-1-ylimino)methylamino]-1-(5-phospho-beta-D-ribosyl)imidazole-4-carboxamide + L-glutamine = D-erythro-1-(imidazol-4-yl)glycerol 3-phosphate + 5-amino-1-(5-phospho-beta-D-ribosyl)imidazole-4-carboxamide + L-glutamate + H(+) [RHEA:24793]
  L-glutamine + H2O = L-glutamate + NH4(+) [RHEA:15889]
Step 6 of 9: imidazoleglycerol-phosphate dehydratase (EC 4.2.1.19). Genes: hisB (HNR19_001698, A0A853BYH2)
  D-erythro-1-(imidazol-4-yl)glycerol 3-phosphate = 3-(imidazol-4-yl)-2-oxopropyl phosphate + H2O [RHEA:11040]
Step 7 of 9: histidinol-phosphate transaminase (EC 2.6.1.9). Genes: hisC (HNR19_001697, A0A853C0U5)
  L-histidinol phosphate + 2-oxoglutarate = 3-(imidazol-4-yl)-2-oxopropyl phosphate + L-glutamate [RHEA:23744]
Step 9 of 9: histidinol dehydrogenase (EC 1.1.1.23). Genes: hisD (HNR19_001696, A0A853C335)
  L-histidinol + 2 NAD(+) + H2O = L-histidine + 2 NADH + 3 H(+) [RHEA:20641]

Pathway: L-histidine biosynthesis (amino-acid biosynthesis) in Nocardioides thalensis.
